Organism: Duganella callida. Proteins placed by automatic annotation (unreviewed entries).

Member: 3-deoxy-8-phosphooctulonate synthase (EC 2.5.1.55). Genes: kdsA (E4L98_21365, A0A4Y9S700)
  D-arabinose 5-phosphate + phosphoenolpyruvate + H2O = 3-deoxy-alpha-D-manno-2-octulosonate-8-phosphate + phosphate [RHEA:14053]

Pathway: lipopolysaccharide biosynthesis (bacterial outer membrane biogenesis) in Duganella callida.
